L-methionine biosynthesis via de novo pathway in Rahnella woolbedingensis

Class: Amino-acid biosynthesis. Proteins placed by automatic annotation (unreviewed entries).

Sub-pathway: L-homoserine from L-aspartate
Step 1 of 3: aspartate kinase (EC 2.7.2.4). Genes: lysC (D6C13_03625, A0A419NDH7)
  L-aspartate + ATP = 4-phospho-L-aspartate + ADP [RHEA:23776]
Step 1 of 3: aspartate kinase (EC 2.7.2.4); homoserine dehydrogenase (EC 1.1.1.3). Genes: D6C13_12945 (A0A419N8T2), D6C13_09460 (A0A419NAP3)
  L-aspartate + ATP = 4-phospho-L-aspartate + ADP [RHEA:23776]
  L-homoserine + NAD(+) = L-aspartate 4-semialdehyde + NADH + H(+) [RHEA:15757]
  L-homoserine + NADP(+) = L-aspartate 4-semialdehyde + NADPH + H(+) [RHEA:15761]
Step 2 of 3: aspartate-semialdehyde dehydrogenase (EC 1.2.1.11). Genes: asd (D6C13_11545, A0A419N9J1)
  L-aspartate 4-semialdehyde + phosphate + NADP(+) = 4-phospho-L-aspartate + NADPH + H(+) [RHEA:24284]

Sub-pathway: L-methionine from L-homocysteine (MetE route)
Step 1 of 1: 5-methyltetrahydropteroyltriglutamate--homocysteine S-methyltransferase (EC 2.1.1.14). Genes: metE (D6C13_21680, A0A419N3D6)
  5-methyltetrahydropteroyltri-L-glutamate + L-homocysteine = tetrahydropteroyltri-L-glutamate + L-methionine [RHEA:21196]

Sub-pathway: L-methionine from L-homocysteine (MetH route)
Step 1 of 1: methionine synthase (EC 2.1.1.13). Genes: D6C13_03575 (A0A419NDI3)
  (6S)-5-methyl-5,6,7,8-tetrahydrofolate + L-homocysteine = (6S)-5,6,7,8-tetrahydrofolate + L-methionine [RHEA:11172]

Sub-pathway: O-succinyl-L-homoserine from L-homoserine
Step 1 of 1: homoserine O-succinyltransferase (EC 2.3.1.46). Genes: metAS (D6C13_03550, A0A419NCW5)
  L-homoserine + succinyl-CoA = O-succinyl-L-homoserine + CoA [RHEA:22008]
